# Staphylococcus aureus 26b_MRSA

Carbohydrate-active enzymes of this genome, by CAZy family (locus or protein name [GenBank protein]).
Taxonomy ID: 1280
Lineage: cellular organisms; Bacteria; Bacillati; Bacillota; Bacilli; Caryophanales; Staphylococcaceae; Staphylococcus
Glycoside Hydrolases (GH) in 14 proteins; GlycosylTransferases (GT) in 22 proteins; Polysaccharide Lyases (PL) in 1 proteins; Carbohydrate Esterases (CE) in 2 proteins; Carbohydrate-Binding Modules (CBM) in 5 proteins

GH1 (2): RM31_01380 [AJC36131.1]; RM31_11830 [AJC38111.1]
GH13 (2): RM31_02395 [AJC36328.1]; RM31_07945 [AJC37403.1]
GH32 (1): RM31_10955 [AJC37953.1]
GH73 (4): RM31_05130 [AJC36855.1]; RM31_09390 [AJC37688.1]; RM31_12450 [AJC38231.1]; RM31_14335 [AJC38594.1]
GH170 (1): RM31_01005 [AJC36058.1]
GHnc (4): RM31_07595 [AJC37336.1]; RM31_10580 [AJC37879.1]; RM31_11285 [AJC38012.1]; RM31_13905 [AJC38513.1]
GT2 (5): RM31_01340 [AJC36123.1]; RM31_03355 [AJC36508.1]; RM31_03695 [AJC36575.1]; RM31_13875 [AJC38507.1]; RM31_14445 [AJC38616.1]
GT4 (8): RM31_00685 [AJC35997.1]; RM31_00840 [AJC36025.1]; RM31_00855 [AJC36028.1]; RM31_02925 [AJC36423.1]; RM31_02930 [AJC36424.1]; RM31_05040 [AJC36837.1]; RM31_07350 [AJC37289.1]; RM31_14355 [AJC38598.1]
GT8 (1): RM31_14350 [AJC38597.1]
GT26 (1): RM31_03335 [AJC36504.1]
GT28 (2): RM31_04930 [AJC36817.1]; RM31_07135 [AJC37247.1]
GT51 (3): RM31_07310 [AJC37281.1]; RM31_09145 [AJC37639.1]; RM31_10130 [AJC37791.1]
GT119 (2): RM31_05445 [AJC36918.1]; RM31_11215 [AJC37999.1]
PL8 (1): RM31_11905 [AJC38123.1]
CE4 (1): RM31_14455 [AJC38618.1]
CE9 (1): RM31_03680 [AJC36572.1]
CBM50 (3): RM31_00580 [AJC35976.1]; RM31_03980 [AJC36629.1]; RM31_06165 [AJC37058.1]
CBM50+CBM50 (1): RM31_03485 [AJC36534.1]
CBM50+CBM50+CBM50 (1): RM31_02340 [AJC36318.1]